Entner-Doudoroff pathway in Methylomonas denitrificans

Class: Carbohydrate metabolism. Proteins placed by automatic annotation (unreviewed entries).

Member: phosphogluconate dehydratase (EC 4.2.1.12). Genes: edd (JT25_001915, A0A140E4C8)
  6-phospho-D-gluconate = 2-dehydro-3-deoxy-6-phospho-D-gluconate + H2O [RHEA:17277]
